Organism: Mesobaculum littorinae. Proteins placed by automatic annotation (unreviewed entries).

Sub-pathway: L-serine from 3-phospho-D-glycerate
Step 1 of 3: phosphoglycerate dehydrogenase (EC 1.1.1.95); 2-oxoglutarate reductase (EC 1.1.1.399). Genes: EKE94_05480 (A0A438AIC0)
  (2R)-3-phosphoglycerate + NAD(+) = 3-phosphooxypyruvate + NADH + H(+) [RHEA:12641]
  (R)-2-hydroxyglutarate + NAD(+) = 2-oxoglutarate + NADH + H(+) [RHEA:49612]
Step 2 of 3: phosphoserine transaminase (EC 2.6.1.52). Genes: EKE94_05485 (A0A438AI20)
  O-phospho-L-serine + 2-oxoglutarate = 3-phosphooxypyruvate + L-glutamate [RHEA:14329]
Step 3 of 3: phosphoserine phosphatase (EC 3.1.3.3). Genes: serB (EKE94_05455, A0A438AI41)
  O-phospho-L-serine + H2O = L-serine + phosphate [RHEA:21208]
  O-phospho-D-serine + H2O = D-serine + phosphate [RHEA:24873]

Pathway: L-serine biosynthesis (amino-acid biosynthesis) in Mesobaculum littorinae.
